Organism: Zhengella mangrovi. Proteins placed by automatic annotation (unreviewed entries).

Sub-pathway: protein N(6)-(lipoyl)lysine from octanoyl-[acyl-carrier-protein]
Step 1 of 2: lipoyl(octanoyl) transferase (EC 2.3.1.181). Genes: lipB (CSC94_21430, A0A2G1QHU0)
  octanoyl-[ACP] + L-lysyl-[protein] = N(6)-octanoyl-L-lysyl-[protein] + holo-[ACP] + H(+) [RHEA:17665]
Step 2 of 2: lipoyl synthase (EC 2.8.1.8). Genes: lipA (CSC94_04075, A0A2G1QQM2)
  [[Fe-S] cluster scaffold protein carrying a second [4Fe-4S](2+) cluster] + N(6)-octanoyl-L-lysyl-[protein] + 2 oxidized [2Fe-2S]-[ferredoxin] + 2 S-adenosyl-L-methionine + 4 H(+) = [[Fe-S] cluster scaffold protein] + N(6)-[(R)-dihydrolipoyl]-L-lysyl-[protein] + 4 Fe(3+) + 2 hydrogen sulfide + 2 5'-deoxyadenosine + 2 L-methionine + 2 reduced [2Fe-2S]-[ferredoxin] [RHEA:16585]

Pathway: protein lipoylation via endogenous pathway (protein modification) in Zhengella mangrovi.
